Protein neddylation in Exophiala xenobiotica

Class: Protein modification. Proteins placed by automatic annotation (unreviewed entries).

Other members. Genes: PV05_05960 (A0A0D2ERM9), PV05_00788 (A0A0D2F0Y7)
